triacylglycerol degradation

Organism: Camptotheca acuminata
Source: CacuminataCyc enzyme list, placed on PMN pathways by enzyme name (computationally predicted pathway/genome database)

Reactions in order:
1. a triacyl-sn-glycerol + H2O => a 1,2-diacyl-sn-glycerol + a fatty acid + H+ (EC 3.1.1.34, 3.1.1.3; TRIACYLGLYCEROL-LIPASE-RXN)
   enzyme: TGL1, encoded by CACGENE07367, CACGENE07560, CACGENE07715, CACGENE07941, CACGENE25944, CACGENE25945, CACGENE25946, CACGENE08377, CACGENE26457, CACGENE26477, CACGENE09413, CACGENE09842, CACGENE10278, CACGENE10572, CACGENE10848, CACGENE27182, CACGENE11671, CACGENE11829, CACGENE12315, CACGENE12609, CACGENE12610, CACGENE13596, CACGENE14171, CACGENE14223, CACGENE14256, CACGENE14515, CACGENE14805, CACGENE14955, CACGENE15150, CACGENE15306, CACGENE15307, CACGENE15891, CACGENE16673, CACGENE16925, CACGENE17728, CACGENE17860, CACGENE17876, CACGENE18442, CACGENE18616, CACGENE00451, CACGENE00452, CACGENE19283, CACGENE19286, CACGENE19287, CACGENE00853, CACGENE01044, CACGENE19859, CACGENE01254, CACGENE20174, CACGENE20273, CACGENE20274, CACGENE20275, CACGENE20276, CACGENE20277, CACGENE20278, CACGENE20279, CACGENE20372, CACGENE20489, CACGENE20587, CACGENE01836, CACGENE01922, CACGENE20842, CACGENE21070, CACGENE21153, CACGENE21273, CACGENE02314, CACGENE02315, CACGENE21511, CACGENE21586, CACGENE21587, CACGENE21590, CACGENE21798, CACGENE21799, CACGENE23205, CACGENE23349, CACGENE04124, CACGENE04272, CACGENE23935, CACGENE24428, CACGENE24571, CACGENE05478, CACGENE05688, CACGENE05689, CACGENE05710, CACGENE05711, CACGENE24873, CACGENE06236, CACGENE06580
   enzyme: TriacylGlycerol Lipase, encoded by CACGENE17247, CACGENE23003
2. a 1,2-diacyl-sn-glycerol + H2O => a 2-acylglycerol + a fatty acid + H+ (EC 3.1.1.116, 3.1.1.79, 3.1.1.34; RXN-1602)
   no enzyme is linked to this step in the database
3. a 2-acylglycerol + H2O => glycerol + a fatty acid + H+ (EC 3.1.1.23, 3.1.1.79; RXN-7952)
   enzyme: 2-monoacylglycerol acylhydrolase, encoded by CACGENE26804, CACGENE12058, CACGENE27391, CACGENE13425, CACGENE15394, CACGENE16845, CACGENE20896, CACGENE23464

Genes (98): CACGENE07367, CACGENE07560, CACGENE07715, CACGENE07941, CACGENE25944, CACGENE25945, CACGENE25946, CACGENE08377, CACGENE26457, CACGENE26477, CACGENE09413, CACGENE09842, CACGENE10278, CACGENE10572, CACGENE10848, CACGENE27182, CACGENE11671, CACGENE11829, CACGENE12315, CACGENE12609, CACGENE12610, CACGENE13596, CACGENE14171, CACGENE14223, CACGENE14256, CACGENE14515, CACGENE14805, CACGENE14955, CACGENE15150, CACGENE15306, CACGENE15307, CACGENE15891, CACGENE16673, CACGENE16925, CACGENE17247, CACGENE17728, CACGENE17860, CACGENE17876, CACGENE18442, CACGENE18616, CACGENE00451, CACGENE00452, CACGENE19283, CACGENE19286, CACGENE19287, CACGENE00853, CACGENE01044, CACGENE19859, CACGENE01254, CACGENE20174, CACGENE20273, CACGENE20274, CACGENE20275, CACGENE20276, CACGENE20277, CACGENE20278, CACGENE20279, CACGENE20372, CACGENE20489, CACGENE20587, CACGENE01836, CACGENE01922, CACGENE20842, CACGENE21070, CACGENE21153, CACGENE21273, CACGENE02314, CACGENE02315, CACGENE21511, CACGENE21586, CACGENE21587, CACGENE21590, CACGENE21798, CACGENE21799, CACGENE23003, CACGENE23205, CACGENE23349, CACGENE04124, CACGENE04272, CACGENE23935, CACGENE24428, CACGENE24571, CACGENE05478, CACGENE05688, CACGENE05689, CACGENE05710, CACGENE05711, CACGENE24873, CACGENE06236, CACGENE06580, CACGENE26804, CACGENE12058, CACGENE27391, CACGENE13425, CACGENE15394, CACGENE16845, CACGENE20896, CACGENE23464

Identifier: LIPAS-PWY
Synonyms: triacylglyceride degradation; triacylglycerol hydrolysis; lipolysis
Pathway class: Fatty Acid and Lipid Degradation
Linked pathways: a 1-monoglyceride -> monoacylglycerol metabolism; a triglyceride -> diacylglycerol and triacylglycerol biosynthesis
Evidence in the reference record: computational

Summary (from the reference record of this pathway):
Triacylglycerol (TAG) degradation is critical to many plants for which lipids rather than carbohydrates are the major seed storage reserves. The breakdown of the seed storage lipid provides carbon skeletons and energy that can drive postgerminative plant growth before the plant root system and photosynthetic capacity are fully established. TAG degradation occurs in the seed oil body where TAG is deposited and stored. The liberated free fatty acids are transported to glyoxysomes where they are converted to acetyl-CoAs via the beta oxidation pathway (fatty acid β-oxidation II (peroxisome)). The acetyl-CoAs are eventually converted to carbohydrates via glyoxylate cycle (superpathway of glyoxylate cycle and fatty acid degradation). It is generally thought that the hydrolytic attack of TAG primarily occurs at the sn-1 or sn-3 positions but not the sn-2 position. Sn-2 monoacylglycerols are naturally racemized to sn-1 monoacylglycerols to be completely hydrolyzed by monoacylglycerol lipases (pg255 in). Despite the importance of the pathway for plants, there is still not much known about the plant enzymes and genes of the pathway, especially di- and mono-acylglycerol lipases. To date, only an Arabidopsis triacylglycerol lipase has been biochemically and genetically proven to play a role in the breakdown of seed storage TAG during seed germination.
